Organism: Vibrio rumoiensis 1S-45. Proteins placed by automatic annotation (unreviewed entries).

Sub-pathway: UMP from uridine
Step 1 of 1: uridine/cytidine kinase (EC 2.7.1.48). Genes: udk (A1QC_00825, A0A1E5E3Z9)
  cytidine + ATP = CMP + ADP + H(+) [RHEA:24674]
  uridine + ATP = UMP + ADP + H(+) [RHEA:16825]

Sub-pathway: uracil from uridine (phosphorylase route)
Step 1 of 1: uridine phosphorylase (EC 2.4.2.3); pyrimidine-nucleoside phosphorylase (EC 2.4.2.2). Genes: A1QC_11670 (A0A1E5DZQ8)
  uridine + phosphate = alpha-D-ribose 1-phosphate + uracil [RHEA:24388]

Sub-pathway: UMP from uracil
Step 1 of 1: uracil phosphoribosyltransferase (EC 2.4.2.9). Genes: upp (A1QC_02125, A0A1E5E134)
  UMP + diphosphate = 5-phospho-alpha-D-ribose 1-diphosphate + uracil [RHEA:13017]

Pathway: UMP biosynthesis via salvage pathway (pyrimidine metabolism) in Vibrio rumoiensis 1S-45.
